Organism: Beutenbergia cavernae DSM 12333. Proteins placed by automatic annotation (unreviewed entries).

Member: cytochrome-c oxidase (EC 7.1.1.9). Genes: Bcav_1886 (C5C514)
  4 Fe(II)-[cytochrome c] + O2 + 8 H(+)(in) = 4 Fe(III)-[cytochrome c] + 2 H2O + 4 H(+)(out) [RHEA:11436]

Pathway: oxidative phosphorylation (energy metabolism) in Beutenbergia cavernae DSM 12333.
